AGORA2 Micrococcus luteus RIT305: Purine synthesis
Organism: Micrococcus luteus RIT305
11 reactions and 12 genes.
Reactions are grouped by the subsystem they have in other AGORA2 strains.

1. adenylsuccinate lyase (ADSL1r), EC 4.3.2.2
   N6-(1,2-Dicarboxyethyl)-AMP <-> AMP + Fumarate  (cytoplasm)
   Genes: Micrococcus_luteus_RIT305__.RAST.CDS.593
   Rhea 16856; KEGG R01083; MetaNetX MNXR95493

2. adenylosuccinate lyase (ADSL2r), EC 4.3.2.2
   (S)-2-[5-Amino-1-(5-phospho-D-ribosyl)imidazole-4-carboxamido]succinate <-> 5-Amino-1-(5-Phospho-D-ribosyl)imidazole-4-carboxamide + Fumarate  (cytoplasm)
   Genes: Micrococcus_luteus_RIT305__.RAST.CDS.593
   MetaNetX MNXR95494

3. Phosphoribosylaminoimidazolecarboxamide Formyltransferase (AICART), EC 2.1.2.3
   10-Formyltetrahydrofolate + 5-Amino-1-(5-Phospho-D-ribosyl)imidazole-4-carboxamide <-> 5-Formamido-1-(5-phospho-D-ribosyl)imidazole-4-carboxamide + 5,6,7,8-Tetrahydrofolate  (cytoplasm)
   Genes: Micrococcus_luteus_RIT305__.RAST.CDS.633 and Micrococcus_luteus_RIT305__.RAST.CDS.633
   Rhea 22195; KEGG R04560; MetaNetX MNXR95639

4. IMP Cyclohydrolase (IMPC), EC 2.1.2.3, 3.5.4.10
   H2O + IMP <-> 5-Formamido-1-(5-phospho-D-ribosyl)imidazole-4-carboxamide  (cytoplasm)
   Genes: Micrococcus_luteus_RIT305__.RAST.CDS.633 and Micrococcus_luteus_RIT305__.RAST.CDS.633
   Rhea 18448; KEGG R01127; MetaNetX MNXR100783

5. Glutamine Phosphoribosyldiphosphate Amidotransferase (GLUPRT), EC 2.4.2.14
   L-glutamine + H2O + 5-Phospho-alpha-D-ribose 1-diphosphate -> L-glutamate + Diphosphate + 5-Phospho-beta-D-ribosylamine  (cytoplasm)
   Genes: Micrococcus_luteus_RIT305__.RAST.CDS.748
   Rhea 14908; KEGG R01072; MetaNetX MNXR100287

6. phosphoribosylglycinamide synthetase (PRAGS), EC 6.3.4.13
   ATP + Glycine + 5-Phospho-beta-D-ribosylamine -> ADP + N1-(5-Phospho-D-ribosyl)glycinamide + H+ + phosphate  (cytoplasm)
   Genes: Micrococcus_luteus_RIT305__.RAST.CDS.759
   MetaNetX MNXR69784

7. phosphoribosylglycinamide formyltransferase, irreversible (GARFTi), EC 2.1.2.2
   10-Formyltetrahydrofolate + N1-(5-Phospho-D-ribosyl)glycinamide -> N2-Formyl-N1-(5-phospho-D-ribosyl)glycinamide + H+ + 5,6,7,8-Tetrahydrofolate  (cytoplasm)
   Genes: Micrococcus_luteus_RIT305__.RAST.CDS.635
   MetaNetX MNXR2551

8. Phosphoribosylformylglycinamidine Synthase (PRFGS), EC 6.3.5.3
   ATP + N2-Formyl-N1-(5-phospho-D-ribosyl)glycinamide + L-glutamine + H2O -> ADP + 2-(Formamido)-N1-(5-phospho-D-ribosyl)acetamidine + L-glutamate + H+ + phosphate  (cytoplasm)
   Genes: Micrococcus_luteus_RIT305__.RAST.CDS.1843 and Micrococcus_luteus_RIT305__.RAST.CDS.1844 and Micrococcus_luteus_RIT305__.RAST.CDS.1842
   MetaNetX MNXR103165

9. phosphoribosylaminoimidazole synthase (PRAIS), EC 6.3.3.1
   ATP + 2-(Formamido)-N1-(5-phospho-D-ribosyl)acetamidine -> ADP + 5-amino-1-(5-phospho-D-ribosyl)imidazole + 2 H+ + phosphate  (cytoplasm)
   Genes: Micrococcus_luteus_RIT305__.RAST.CDS.747
   MetaNetX MNXR103157

10. Phosphoribosylaminoimidazole carboxylase (AIRC4), EC 4.1.1.21
   5-amino-1-(5-phospho-D-ribosyl)imidazole + ATP + Bicarbonate -> 5-amino-1-(5-phospho-D-ribosyl)imidazole-4-carboxylate + ADP + H+ + phosphate  (cytoplasm)
   Genes: Micrococcus_luteus_RIT305__.RAST.CDS.2417 and Micrococcus_luteus_RIT305__.RAST.CDS.2416
   MetaNetX MNXR79878

11. phosphoribosylaminoimidazolesuccinocarboxamide synthase (PRASCSi), EC 6.3.2.6
   5-amino-1-(5-phospho-D-ribosyl)imidazole-4-carboxylate + L-aspartate + ATP -> (S)-2-[5-Amino-1-(5-phospho-D-ribosyl)imidazole-4-carboxamido]succinate + ADP + H+ + phosphate  (cytoplasm)
   Genes: Micrococcus_luteus_RIT305__.RAST.CDS.760
   MetaNetX MNXR103158

Genes: Micrococcus_luteus_RIT305__.RAST.CDS.593, Micrococcus_luteus_RIT305__.RAST.CDS.633, Micrococcus_luteus_RIT305__.RAST.CDS.2417, Micrococcus_luteus_RIT305__.RAST.CDS.2416, Micrococcus_luteus_RIT305__.RAST.CDS.635, Micrococcus_luteus_RIT305__.RAST.CDS.748, Micrococcus_luteus_RIT305__.RAST.CDS.759, Micrococcus_luteus_RIT305__.RAST.CDS.747, Micrococcus_luteus_RIT305__.RAST.CDS.760, Micrococcus_luteus_RIT305__.RAST.CDS.1843, Micrococcus_luteus_RIT305__.RAST.CDS.1844, Micrococcus_luteus_RIT305__.RAST.CDS.1842